Hexose metabolism in Luteibacter pinisoli

Class: Carbohydrate metabolism. Proteins placed by automatic annotation (unreviewed entries).

Member: aldose 1-epimerase (EC 5.1.3.3). Genes: FIV34_03215 (A0A4Y5YZ50), FIV34_16775 (A0A4Y5Z5M9)
  alpha-D-glucose = beta-D-glucose [RHEA:10264]
